Phosphatidylethanolamine biosynthesis in Neolewinella aquimaris

Class: Phospholipid metabolism. Proteins placed by automatic annotation (unreviewed entries).

Sub-pathway: phosphatidylethanolamine from CDP-diacylglycerol
Step 2 of 2: phosphatidylserine decarboxylase (EC 4.1.1.65). Genes: psd (GGR28_001836, A0A840EE50)
  a 1,2-diacyl-sn-glycero-3-phospho-L-serine + H(+) = a 1,2-diacyl-sn-glycero-3-phosphoethanolamine + CO2 [RHEA:20828]
